Pathway: alpha-Linolenic acid metabolism - Zymobacter palmae
KEGG pathway zpl00592
Organism: Zymobacter palmae (Prokaryotes > Bacteria > other Gammaproteobacteria > Zymobacter)
Derived from the reference map by orthology, which does not show that the pathway is active here.
Class: Metabolism > Lipid metabolism

## Reactions
* Phosphatidylcholine => (9Z,12Z,15Z)-Octadecatrienoic acid. Phosphatidylcholine + H2O <=> 1-Acyl-sn-glycero-3-phosphocholine + (9Z,12Z,15Z)-Octadecatrienoic acid (R07859, EC 3.1.1.4). Catalysed by phospholipase A1/A2: ZBT109_0615.
* Phosphatidylcholine => (9Z,12Z,15Z)-Octadecatrienoic acid. Phosphatidylcholine + H2O <=> 2-Acyl-sn-glycero-3-phosphocholine + (9Z,12Z,15Z)-Octadecatrienoic acid (R07860, EC 3.1.1.32). Catalysed by phospholipase A1/A2: ZBT109_0615.
